Organism: Chara braunii

Inferred computationally, by protein orthology, from the curated rice pathway; names of forms and residue numbers follow that pathway's proteins.

Steps in order:

1. ornithine carbamoyltransferase
Equation: L-Cit + Pi → L-Orn + CAP
Takes place in: cytosol
Enzyme or catalyst: CBR_g28659, ornithine carbamoyltransferase activity (EC 2.1.3.3)
Where:
  L-Cit = L-citrulline zwitterion
  L-Orn = L-ornithinium(1+)
  CAP = carbamoyl phosphate(2-)
Follows, from another pathway: Synthesis of L-Ornithine catalyzed by acetyltransferase; Synthesis of L-Ornithine catalyzed by deacetylase; arginase
Next: step 2
Leads on, in another pathway, to: ornithine aminotransferase (L-glutamate-5-semialdehyde to L-ornithine)

2. ornithine aminotransferase
Equation: L-Orn + 2OG → L-Glu5S + L-Glu
Takes place in: cytosol
Enzyme or catalyst: CBR_g34489, L-ornithine transaminase activity (EC 2.6.1.13)
Where:
  2OG = 2-oxoglutarate(2-)
  L-Glu5S = L-glutamic 5-semialdehyde zwitterion
  L-Glu = L-glutamate(1-)
Follows, from another pathway: arginase; glutamate-5-semialdehyde dehydrogenase
Next: step 1
Leads on, in another pathway, to: ornithine carbamoyltransferase (L-ornithine to L-citrulline)

Members (2): CBR_g28659, CBR_g34489

Name of the pathway: Proline biosynthesis V (from arginine)
Plant Reactome R-CBA-1119318; GO: L-proline biosynthetic process (GO:0055129)

Part of: Amino acid biosynthesis